(R)-pantothenate biosynthesis in Aerophototrophica crusticola

Class: Cofactor biosynthesis. Proteins placed by automatic annotation (unreviewed entries).

Sub-pathway: (R)-pantoate from 3-methyl-2-oxobutanoate
Step 1 of 2: 3-methyl-2-oxobutanoate hydroxymethyltransferase (EC 2.1.2.11). Genes: panB (HHL28_13175, A0A858R971)
  (6R)-5,10-methylene-5,6,7,8-tetrahydrofolate + 3-methyl-2-oxobutanoate + H2O = 2-dehydropantoate + (6S)-5,6,7,8-tetrahydrofolate [RHEA:11824]
Step 2 of 2: 2-dehydropantoate 2-reductase (EC 1.1.1.169). Genes: panE (HHL28_00935, A0A858R443), HHL28_14550 (A0A858RAI0)
  (R)-pantoate + NADP(+) = 2-dehydropantoate + NADPH + H(+) [RHEA:16233]

Sub-pathway: (R)-pantothenate from (R)-pantoate and beta-alanine
Step 1 of 1: pantoate--beta-alanine ligase (AMP-forming) (EC 6.3.2.1). Genes: panC (HHL28_03210, A0A858RAM7)
  (R)-pantoate + beta-alanine + ATP = (R)-pantothenate + AMP + diphosphate + H(+) [RHEA:10912]
